glycogen biosynthesis I (from ADP-D-Glucose)

Organism: Streptococcus pneumoniae TIGR4
Source: SPNE170187Cyc 17.0 (computationally predicted pathway/genome database)

Reactions in order:
1. H+ + α-D-glucose 1-phosphate + ATP => ADP-α-D-glucose + diphosphate (EC 2.7.7.27; GLUC1PADENYLTRANS-RXN)
   enzyme: glucose-1-phosphate adenylyltransferase, encoded by glgC (SP_1122); located in cytoplasm
2. ADP-α-D-glucose + a 1,4-α-D-glucan => ADP + a 1,4-α-D-glucan (EC 2.4.1.21; GLYCOGENSYN-RXN)
   enzyme: glycogen synthase, encoded by glgA (SP_1124); located in cytoplasm
3. a 1,4-α-D-glucan => a glycogen (EC 2.4.1.18; GLYCOGEN-BRANCH-RXN)
   enzyme: glycogen branching protein, encoded by SP_1121; located in cytoplasm

Genes (3): glgC, glgA, SP_1121

Identifier: GLYCOGENSYNTH-PWY
Pathway class: Glucogen and Starch Biosynthesis
Evidence: computational
